# RNA processing > RNA surveillance > mRNA deadenylation-dependent decay > mRNA deadenylation > CCR4-NOT complex > component NOT3/5

Organism: Asparagus officinalis
Source: MapMan bin assignment (PLAZA 5.0)

Genes assigned to this bin (3):
- evm.TU.AsparagusV1_01.2614.V1.1
- evm.TU.AsparagusV1_07.3299.V1.1
- evm.TU.AsparagusV1_03.477.V1.1

Identifier: 16.4.2.1.2.5
Parent bin: RNA processing > RNA surveillance > mRNA deadenylation-dependent decay > mRNA deadenylation > CCR4-NOT complex
